MapMan bin: External stimuli response > light > UV-B light
Species: Citrus clementina
Database: MapMan bin assignment (PLAZA 5.0)
Identifier: 26.1.3
Parent bin: External stimuli response > light
Child terms with annotated genes: External stimuli response > light > UV-B light > photoreceptor (UVR8) (1); External stimuli response > light > UV-B light > transcriptional regulator (HY5) (1); External stimuli response > light > UV-B light > regulatory protein (RUP) (1)

External stimuli response > light > UV-B light > photoreceptor (UVR8) (1):
LOC18041667

External stimuli response > light > UV-B light > transcriptional regulator (HY5) (1):
- LOC18054790 (transcription factor HY5)

External stimuli response > light > UV-B light > regulatory protein (RUP) (1):
LOC18031400
